Organism: Halanaerobium hydrogeniformans. Proteins placed by automatic annotation (unreviewed entries).

Sub-pathway: AMP from IMP
Step 1 of 2: adenylosuccinate synthase (EC 6.3.4.4). Genes: purA (Halsa_2347, E4RL70)
  IMP + L-aspartate + GTP = N(6)-(1,2-dicarboxyethyl)-AMP + GDP + phosphate + 2 H(+) [RHEA:15753]
Step 2 of 2: adenylosuccinate lyase (EC 4.3.2.2). Genes: Halsa_2348 (E4RL71)
  N(6)-(1,2-dicarboxyethyl)-AMP = fumarate + AMP [RHEA:16853]
  (2S)-2-[5-amino-1-(5-phospho-beta-D-ribosyl)imidazole-4-carboxamido]succinate = 5-amino-1-(5-phospho-beta-D-ribosyl)imidazole-4-carboxamide + fumarate [RHEA:23920]

Pathway: AMP biosynthesis via de novo pathway (purine metabolism) in Halanaerobium hydrogeniformans.
